Amino acid metabolism > biosynthesis > shikimate family > tryptophan > indole-3-glycerol phosphate synthase
Durio zibethinus, MapMan bin assignment (PLAZA 5.0)

Identifier: 4.1.5.3.4
Parent bin: Amino acid metabolism > biosynthesis > shikimate family > tryptophan

Genes assigned to this bin (1):
- Duzib138G0143
